Organism: Trichoderma arundinaceum. Proteins placed by automatic annotation (unreviewed entries).

Sub-pathway: L-histidine from 5-phospho-alpha-D-ribose 1-diphosphate
Step 1 of 9: ATP phosphoribosyltransferase (EC 2.4.2.17). Genes: TARUN_10088 (A0A395N830)
  1-(5-phospho-beta-D-ribosyl)-ATP + diphosphate = 5-phospho-alpha-D-ribose 1-diphosphate + ATP [RHEA:18473]
Step 3 of 9: phosphoribosyl-AMP cyclohydrolase (EC 3.5.4.19); phosphoribosyl-ATP diphosphatase (EC 3.6.1.31); histidinol dehydrogenase (EC 1.1.1.23). Genes: TARUN_6924 (A0A395NHA8)
  1-(5-phospho-beta-D-ribosyl)-5'-AMP + H2O = 1-(5-phospho-beta-D-ribosyl)-5-[(5-phospho-beta-D-ribosylamino)methylideneamino]imidazole-4-carboxamide [RHEA:20049]
  1-(5-phospho-beta-D-ribosyl)-ATP + H2O = 1-(5-phospho-beta-D-ribosyl)-5'-AMP + diphosphate + H(+) [RHEA:22828]
  L-histidinol + 2 NAD(+) + H2O = L-histidine + 2 NADH + 3 H(+) [RHEA:20641]
Step 4 of 9: 1-(5-phosphoribosyl)-5-[(5-phosphoribosylamino)methylideneamino]imidazole-4-carboxamide isomerase (EC 5.3.1.16). Genes: TARUN_10474 (A0A395N6N3)
  1-(5-phospho-beta-D-ribosyl)-5-[(5-phospho-beta-D-ribosylamino)methylideneamino]imidazole-4-carboxamide = 5-[(5-phospho-1-deoxy-D-ribulos-1-ylimino)methylamino]-1-(5-phospho-beta-D-ribosyl)imidazole-4-carboxamide [RHEA:15469]
Step 5 of 9: imidazole glycerol-phosphate synthase (EC 4.3.2.10); glutaminase (EC 3.5.1.2). Genes: TARUN_2454 (A0A395NUW1)
  5-[(5-phospho-1-deoxy-D-ribulos-1-ylimino)methylamino]-1-(5-phospho-beta-D-ribosyl)imidazole-4-carboxamide + L-glutamine = D-erythro-1-(imidazol-4-yl)glycerol 3-phosphate + 5-amino-1-(5-phospho-beta-D-ribosyl)imidazole-4-carboxamide + L-glutamate + H(+) [RHEA:24793]
  L-glutamine + H2O = L-glutamate + NH4(+) [RHEA:15889]
Step 6 of 9: imidazoleglycerol-phosphate dehydratase (EC 4.2.1.19). Genes: TARUN_2971 (A0A395NT79)
  D-erythro-1-(imidazol-4-yl)glycerol 3-phosphate = 3-(imidazol-4-yl)-2-oxopropyl phosphate + H2O [RHEA:11040]
Step 8 of 9: histidinol-phosphatase (EC 3.1.3.15). Genes: TARUN_9664 (A0A395N8Y0)
  L-histidinol phosphate + H2O = L-histidinol + phosphate [RHEA:14465]

Pathway: L-histidine biosynthesis (amino-acid biosynthesis) in Trichoderma arundinaceum.
